Pathway: Nucleotide excision repair - Parasaccharibacter sp. TMW 2.1888
KEGG pathway parz03420
Organism: Parasaccharibacter sp. TMW 2.1888 (Prokaryotes > Bacteria > Alphaproteobacteria > Parasaccharibacter)
The steps and any description are KEGG's general ones. This genome's genes are matched to them by orthology.
Class: Genetic Information Processing > Replication and repair

## Genes
* mfd (DTQ13_08165): transcription-repair coupling factor [K03723; EC 5.6.2.4]
* DTQ13_02735: excinuclease ABC subunit UvrA [K03701]
* DTQ13_03670: excinuclease ABC subunit UvrA [K03701]
* DTQ13_07675: excinuclease ABC subunit UvrB [K03702]
* DTQ13_08240: excinuclease ABC subunit UvrC [K03703]
* DTQ13_08990: DNA helicase II [K03657; EC 5.6.2.4]
* DTQ13_07075: DNA polymerase I [K02335; EC 2.7.7.7]
* DTQ13_01100: NAD-dependent DNA ligase LigA [K01972; EC 6.5.1.2]
